Glycerol degradation via glycerol kinase pathway in Onishia taeanensis

Class: Polyol metabolism. Proteins placed by automatic annotation (unreviewed entries).

Sub-pathway: sn-glycerol 3-phosphate from glycerol
Step 1 of 1: glycerol kinase (EC 2.7.1.30). Genes: glpK (SAMN05216571_101435, A0A1G7NGZ6), glpK (SAMN05216571_11259, A0A1G7TZI9)
  glycerol + ATP = sn-glycerol 3-phosphate + ADP + H(+) [RHEA:21644]
